Menaquinone biosynthesis in Domibacillus iocasae

Class: Quinol/quinone metabolism. Proteins placed by automatic annotation (unreviewed entries).

Sub-pathway: menaquinol from 1,4-dihydroxy-2-naphthoate
Step 1 of 2: 1,4-dihydroxy-2-naphthoate polyprenyltransferase (EC 2.5.1.74). Genes: menA (BA724_07220, A0A1E7DNH3)
  an all-trans-polyprenyl diphosphate + 1,4-dihydroxy-2-naphthoate + H(+) = a 2-demethylmenaquinol + CO2 + diphosphate [RHEA:26478]
Step 2 of 2: demethylmenaquinone methyltransferase (EC 2.1.1.163). Genes: menG (BA724_09415, A0A1E7DN50)
  a 2-demethylmenaquinol + S-adenosyl-L-methionine = a menaquinol + S-adenosyl-L-homocysteine + H(+) [RHEA:42640]

Not placed at a step:
Member: o-succinylbenzoate--CoA ligase (EC 6.2.1.26). Genes: menE (BA724_07245, A0A1E7DNG8)
  2-succinylbenzoate + ATP + CoA = 2-succinylbenzoyl-CoA + AMP + diphosphate [RHEA:17009]
Member: 2-succinyl-5-enolpyruvyl-6-hydroxy-3-cyclohexene-1-carboxylic-acid synthase (EC 2.2.1.9). Genes: menD (BA724_07230, A0A1E7DLX7)
  isochorismate + 2-oxoglutarate + H(+) = 5-enolpyruvoyl-6-hydroxy-2-succinyl-cyclohex-3-ene-1-carboxylate + CO2 [RHEA:25593]
Member: 2-succinyl-6-hydroxy-2,4-cyclohexadiene-1-carboxylate synthase (EC 4.2.99.20). Genes: menH (BA724_07235, A0A1E7DLZ6)
  5-enolpyruvoyl-6-hydroxy-2-succinyl-cyclohex-3-ene-1-carboxylate = (1R,6R)-6-hydroxy-2-succinyl-cyclohexa-2,4-diene-1-carboxylate + pyruvate [RHEA:25597]
Member: 1,4-dihydroxy-2-naphthoyl-CoA synthase (EC 4.1.3.36). Genes: menB (BA724_07240, A0A1E7DM05)
  2-succinylbenzoyl-CoA + H(+) = 1,4-dihydroxy-2-naphthoyl-CoA + H2O [RHEA:26562]
Other members. Genes: BA724_07250 (A0A1E7DM47)
